MapMan bin: Protein homeostasis > proteolysis > metallopeptidase activities > M3-class metalloprotease
Species: Oryza sativa ssp. japonica
Database: MapMan bin assignment (PLAZA 5.0)
Identifier: 19.4.5.1
Parent bin: Protein homeostasis > proteolysis > metallopeptidase activities

Genes assigned to this bin (3):
- LOC4341884 (mitochondrial intermediate peptidase, mitochondrial)
- LOC4325012 (probable thimet oligopeptidase)
- LOC4331244 (probable cytosolic oligopeptidase A)
